Pyruvate fermentation to lactate in Niallia taxi

Class: Fermentation. Proteins placed by automatic annotation (unreviewed entries).

Sub-pathway: (S)-lactate from pyruvate
Step 1 of 1: L-lactate dehydrogenase (EC 1.1.1.27). Genes: ldh (EM808_14370, A0A3S2X837)
  (S)-lactate + NAD(+) = pyruvate + NADH + H(+) [RHEA:23444]
